Organism: Cryobacterium tepidiphilum. Proteins placed by automatic annotation (unreviewed entries).

Sub-pathway: L-serine from 3-phospho-D-glycerate
Step 1 of 3: phosphoglycerate dehydrogenase (EC 1.1.1.95); 2-oxoglutarate reductase (EC 1.1.1.399). Genes: EEJ31_10430 (A0A3M8L329)
  (2R)-3-phosphoglycerate + NAD(+) = 3-phosphooxypyruvate + NADH + H(+) [RHEA:12641]
  (R)-2-hydroxyglutarate + NAD(+) = 2-oxoglutarate + NADH + H(+) [RHEA:49612]
Step 2 of 3: phosphoserine transaminase (EC 2.6.1.52). Genes: EEJ31_12545 (A0A3M8KV28)
  O-phospho-L-serine + 2-oxoglutarate = 3-phosphooxypyruvate + L-glutamate [RHEA:14329]
  4-(phosphooxy)-L-threonine + 2-oxoglutarate = (R)-3-hydroxy-2-oxo-4-phosphooxybutanoate + L-glutamate [RHEA:16573]
Step 3 of 3: phosphoserine phosphatase (EC 3.1.3.3). Genes: serB (EEJ31_03570, A0A3M8LLY3)
  O-phospho-D-serine + H2O = D-serine + phosphate [RHEA:24873]
  O-phospho-L-serine + H2O = L-serine + phosphate [RHEA:21208]

Pathway: L-serine biosynthesis (amino-acid biosynthesis) in Cryobacterium tepidiphilum.
